One subsystem of EMBL GEMs Alcanivorax hongdengensis A 11 3, a genome-scale metabolic model of Alcanivorax hongdengensis A 11 3: 178 reactions and 23 genes (part 1 of 2).
The model file names no subsystems; reactions are grouped by the subsystem or pathway that their identifiers have in BiGG, VMH, KEGG or MetaCyc, so a group may be only a fragment of its pathway.

1. Acyl-(acyl carrier protein):phosphate acyltransferase (C12:0)
   Dodecanoyl-ACP (n-C12:0ACP) + H+ + Phosphate → Acyl carrier protein + Dodecanoly-phosphate (n-C12:0)  (cytosol)
   Genes: WP_008928082.1 or (WP_008928079.1 and WP_008928082.1)

2. Acyl-phosphate:glycerol-3-phosphate acyltransferase (C12:0)
   Dodecanoly-phosphate (n-C12:0) + Glycerol 3-phosphate → 1-dodecanoyl-sn-glycerol 3-phosphate + H+ + Phosphate  (cytosol)
   Genes: WP_008928660.1

3. 1-tetradecanoyl-sn-glycerol 3-phosphate O-acyltransferase (n-C12:0), EC 2.3.1.51
   1-dodecanoyl-sn-glycerol 3-phosphate + Dodecanoyl-ACP (n-C12:0ACP) → Acyl carrier protein + 1,2-didodecanoyl-sn-glycerol 3-phosphate  (cytosol)
   Genes: WP_008927718.1 or WP_008929576.1

4. CDP-diacylglycerol synthetase (n-C12:0), EC 2.7.7.41
   CTP + H+ + 1,2-didodecanoyl-sn-glycerol 3-phosphate → CDP-1,2-didodecanoylglycerol + Diphosphate  (cytosol)
   Genes: WP_008928271.1

5. Phosphatidylglycerol synthase (n-C12:0), EC 2.7.8.5
   CDP-1,2-didodecanoylglycerol + Glycerol 3-phosphate → CMP + H+ + Phosphatidylglycerophosphate (didodecanoyl, n-C12:0)  (cytosol)
   Genes: WP_083851763.1

6. Phosphatidylglycerol phosphate phosphatase (n-C14:0), EC 3.1.3.27
   H2O + Phosphatidylglycerophosphate (didodecanoyl, n-C12:0) → Phosphatidylglycerol (didodecanoyl, n-C12:0) + Phosphate  (cytosol)
   Genes: WP_008927259.1

7. Phosphatidylserine syntase (n-C12:0), EC 2.7.8.8
   CDP-1,2-didodecanoylglycerol + L-Serine → CMP + H+ + Phosphatidylserine (didodecanoyl, n-C12:0)  (cytosol)
   Genes: WP_008928943.1

8. Phosphatidylserine decarboxylase (n-C12:0), EC 4.1.1.65
   H+ + Phosphatidylserine (didodecanoyl, n-C12:0) → CO2 + Phosphatidylethanolamine (didodecanoyl, n-C12:0)  (cytosol)
   Genes: WP_083851631.1

9. Phosphatidate phosphatase (n-C12:0)
   H2O + 1,2-didodecanoyl-sn-glycerol 3-phosphate → 1,2-Diacyl-sn-glycerol (didodecanoyl, n-C12:0) + Phosphate  (cytosol)

10. Diacylglycerol kinase (n-C12:0)
   1,2-Diacyl-sn-glycerol (didodecanoyl, n-C12:0) + ATP → ADP + H+ + 1,2-didodecanoyl-sn-glycerol 3-phosphate  (cytosol)
   Genes: WP_008927816.1 or WP_008929226.1

11. Acylphosphatase (C12:0)
   Dodecanoly-phosphate (n-C12:0) + H2O → Dodecanoate (n-C12:0) + 2 H+ + Phosphate  (cytosol)
   Genes: WP_008928416.1

12. 2-acyl-glycerophospho-ethanolamine acyltransferase (n-C12:0)
   2-Acyl-sn-glycero-3-phosphoethanolamine (n-C12:0) + ATP + Dodecanoate (n-C12:0) → AMP + Phosphatidylethanolamine (didodecanoyl, n-C12:0) + Diphosphate  (cytosol)
   Genes: WP_008929666.1

13. 2-acyl-glycerophospho-glycerol acyltransferase (n-C12:0)
   2-Acyl-sn-glycero-3-phosphoglycerol (n-C12:0) + ATP + Dodecanoate (n-C12:0) → AMP + Phosphatidylglycerol (didodecanoyl, n-C12:0) + Diphosphate  (cytosol)
   Genes: WP_008929666.1

14. Acyl-(acyl carrier protein):phosphate acyltransferase (C14:0)
   H+ + Myristoyl-ACP (n-C14:0ACP) + Phosphate → Acyl carrier protein + Tetradecanoyl-phosphate (n-C14:0)  (cytosol)
   Genes: WP_008928082.1 or (WP_008928079.1 and WP_008928082.1)

15. Acyl-phosphate:glycerol-3-phosphate acyltransferase (C14:0)
   Glycerol 3-phosphate + Tetradecanoyl-phosphate (n-C14:0) → 1-tetradecanoyl-sn-glycerol 3-phosphate + H+ + Phosphate  (cytosol)
   Genes: WP_008928660.1

16. 1-tetradecanoyl-sn-glycerol 3-phosphate O-acyltransferase (n-C14:0), EC 2.3.1.51
   1-tetradecanoyl-sn-glycerol 3-phosphate + Myristoyl-ACP (n-C14:0ACP) → Acyl carrier protein + 1,2-ditetradecanoyl-sn-glycerol 3-phosphate  (cytosol)
   Genes: WP_008927718.1 or WP_008929576.1

17. CDP-diacylglycerol synthetase (n-C14:0), EC 2.7.7.41
   CTP + H+ + 1,2-ditetradecanoyl-sn-glycerol 3-phosphate → CDP-1,2-ditetradecanoylglycerol + Diphosphate  (cytosol)
   Genes: WP_008928271.1

18. Phosphatidylglycerol synthase (n-C14:0)
   CDP-1,2-ditetradecanoylglycerol + Glycerol 3-phosphate → CMP + H+ + Phosphatidylglycerophosphate (ditetradecanoyl, n-C14:0)  (cytosol)

19. Phosphatidylglycerol phosphate phosphatase (n-C14:0)
   H2O + Phosphatidylglycerophosphate (ditetradecanoyl, n-C14:0) → Phosphatidylglycerol (ditetradecanoyl, n-C14:0) + Phosphate  (cytosol)
   Genes: WP_008927259.1

20. Phosphatidylserine syntase (n-C14:0)
   CDP-1,2-ditetradecanoylglycerol + L-Serine → CMP + H+ + Phosphatidylserine (ditetradecanoyl, n-C14:0)  (cytosol)

21. Phosphatidylserine decarboxylase (n-C14:0)
   H+ + Phosphatidylserine (ditetradecanoyl, n-C14:0) → CO2 + Phosphatidylethanolamine (ditetradecanoyl, n-C14:0)  (cytosol)
   Genes: WP_083851631.1

22. Phosphatidate phosphatase (n-C14:0)
   H2O + 1,2-ditetradecanoyl-sn-glycerol 3-phosphate → 1,2-Diacyl-sn-glycerol (ditetradecanoyl, n-C14:0) + Phosphate  (cytosol)

23. Diacylglycerol kinase (n-C14:0)
   1,2-Diacyl-sn-glycerol (ditetradecanoyl, n-C14:0) + ATP → ADP + H+ + 1,2-ditetradecanoyl-sn-glycerol 3-phosphate  (cytosol)
   Genes: WP_008927816.1 or WP_008929226.1

24. Acylphosphatase (C14:0)
   H2O + Tetradecanoyl-phosphate (n-C14:0) → 2 H+ + Phosphate + Tetradecanoate (n-C14:0)  (cytosol)
   Genes: WP_008928416.1

25. 2-acyl-glycerophospho-ethanolamine acyltransferase (n-C14:0)
   2-Acyl-sn-glycero-3-phosphoethanolamine (n-C14:0) + ATP + Tetradecanoate (n-C14:0) → AMP + Phosphatidylethanolamine (ditetradecanoyl, n-C14:0) + Diphosphate  (cytosol)
   Genes: WP_008929666.1

26. 2-acyl-glycerophospho-glycerol acyltransferase (n-C14:0)
   2-Acyl-sn-glycero-3-phosphoglycerol (n-C14:0) + ATP + Tetradecanoate (n-C14:0) → AMP + Phosphatidylglycerol (ditetradecanoyl, n-C14:0) + Diphosphate  (cytosol)
   Genes: WP_008929666.1

27. Acyl-(acyl carrier protein):phosphate acyltransferase (C14:1)
   H+ + Phosphate + Cis-tetradec-7-enoyl-[acyl-carrier protein] (n-C14:1) → Acyl carrier protein + Tetradecanoyl-phosphate (n-C14:1)  (cytosol)
   Genes: WP_008928082.1 or (WP_008928079.1 and WP_008928082.1)

28. Acyl-phosphate:glycerol-3-phosphate acyltransferase (C14:1)
   Glycerol 3-phosphate + Tetradecanoyl-phosphate (n-C14:1) → 1-tetradec-7-enoyl-sn-glycerol 3-phosphate + H+ + Phosphate  (cytosol)
   Genes: WP_008928660.1

29. 1-tetradec-7-enoyl-sn-glycerol 3-phosphate O-acyltransferase (n-C14:1), EC 2.3.1.51
   1-tetradec-7-enoyl-sn-glycerol 3-phosphate + Cis-tetradec-7-enoyl-[acyl-carrier protein] (n-C14:1) → Acyl carrier protein + 1,2-ditetradec-7-enoyl-sn-glycerol 3-phosphate  (cytosol)
   Genes: WP_008927718.1

30. CDP-diacylglycerol synthetase (n-C14:1), EC 2.7.7.41
   CTP + H+ + 1,2-ditetradec-7-enoyl-sn-glycerol 3-phosphate → CDP-1,2-ditetradec-7-enoylglycerol + Diphosphate  (cytosol)
   Genes: WP_008928271.1

31. Phosphatidylglycerol synthase (n-C14:1)
   CDP-1,2-ditetradec-7-enoylglycerol + Glycerol 3-phosphate → CMP + H+ + Phosphatidylglycerophosphate (ditetradec-7-enoyl, n-C14:1)  (cytosol)

32. Phosphatidylglycerol phosphate phosphatase (n-C14:1)
   H2O + Phosphatidylglycerophosphate (ditetradec-7-enoyl, n-C14:1) → Phosphatidylglycerol (ditetradec-7-enoyl, n-C14:1) + Phosphate  (cytosol)
   Genes: WP_008927259.1

33. Phosphatidylserine syntase (n-C14:1)
   CDP-1,2-ditetradec-7-enoylglycerol + L-Serine → CMP + H+ + Phosphatidylserine (ditetradec-7-enoyl, n-C14:1)  (cytosol)

34. Phosphatidylserine decarboxylase (n-C14:1)
   H+ + Phosphatidylserine (ditetradec-7-enoyl, n-C14:1) → CO2 + Phosphatidylethanolamine (ditetradec-7-enoyl, n-C14:1)  (cytosol)
   Genes: WP_083851631.1

35. Phosphatidate phosphatase (n-C14:1)
   H2O + 1,2-ditetradec-7-enoyl-sn-glycerol 3-phosphate → 1,2-Diacyl-sn-glycerol (ditetradec-7-enoyl, n-C14:1) + Phosphate  (cytosol)

36. Diacylglycerol kinase (n-C14:1)
   1,2-Diacyl-sn-glycerol (ditetradec-7-enoyl, n-C14:1) + ATP → ADP + H+ + 1,2-ditetradec-7-enoyl-sn-glycerol 3-phosphate  (cytosol)
   Genes: WP_008927816.1 or WP_008929226.1

37. Acylphosphatase (C14:1)
   H2O + Tetradecanoyl-phosphate (n-C14:1) → 2 H+ + Phosphate + Tetradecenoate (n-C14:1)  (cytosol)
   Genes: WP_008928416.1

38. 2-acyl-glycerophospho-ethanolamine acyltransferase (n-C14:1)
   2-Acyl-sn-glycero-3-phosphoethanolamine (n-C14:1) + ATP + Tetradecenoate (n-C14:1) → AMP + Phosphatidylethanolamine (ditetradec-7-enoyl, n-C14:1) + Diphosphate  (cytosol)
   Genes: WP_008929666.1

39. 2-acyl-glycerophospho-glycerol acyltransferase (n-C14:1)
   2-Acyl-sn-glycero-3-phosphoglycerol (n-C14:1) + ATP + Tetradecenoate (n-C14:1) → AMP + Phosphatidylglycerol (ditetradec-7-enoyl, n-C14:1) + Diphosphate  (cytosol)
   Genes: WP_008929666.1

40. Acyl-(acyl carrier protein):phosphate acyltransferase (C16:0)
   H+ + Palmitoyl-ACP (n-C16:0ACP) + Phosphate → Acyl carrier protein + Hexadecanoyl-phosphate (n-C16:0)  (cytosol)
   Genes: WP_008928082.1 or (WP_008928079.1 and WP_008928082.1)

41. Acyl-phosphate:glycerol-3-phosphate acyltransferase (C16:0)
   Glycerol 3-phosphate + Hexadecanoyl-phosphate (n-C16:0) → 1-hexadecanoyl-sn-glycerol 3-phosphate + H+ + Phosphate  (cytosol)
   Genes: WP_008928660.1

42. 1-hexadecanoyl-sn-glycerol 3-phosphate O-acyltransferase (n-C16:0), EC 2.3.1.51
   1-hexadecanoyl-sn-glycerol 3-phosphate + Palmitoyl-ACP (n-C16:0ACP) → Acyl carrier protein + 1,2-dihexadecanoyl-sn-glycerol 3-phosphate  (cytosol)
   Genes: WP_008927718.1 or WP_008929576.1 or WP_008929662.1

43. CDP-diacylglycerol synthetase (n-C16:0), EC 2.7.7.41
   CTP + H+ + 1,2-dihexadecanoyl-sn-glycerol 3-phosphate → CDP-1,2-dihexadecanoylglycerol + Diphosphate  (cytosol)
   Genes: WP_008928271.1

44. CDPPT160
   CDP-1,2-dihexadecanoylglycerol + Myo-Inositol → CMP + H+ + Phosphatidyl 1D myo inositol  (cytosol)

45. Phosphatidylglycerol synthase (n-C16:0), EC 2.7.8.5
   CDP-1,2-dihexadecanoylglycerol + Glycerol 3-phosphate → CMP + H+ + Phosphatidylglycerophosphate (dihexadecanoyl, n-C16:0)  (cytosol)
   Genes: WP_083851763.1

46. Phosphatidylglycerol phosphate phosphatase (n-C16:0), EC 3.1.3.27
   H2O + Phosphatidylglycerophosphate (dihexadecanoyl, n-C16:0) → Phosphatidylglycerol (dihexadecanoyl, n-C16:0) + Phosphate  (cytosol)
   Genes: WP_008927259.1

47. Phosphatidylserine syntase (n-C16:0), EC 2.7.8.8
   CDP-1,2-dihexadecanoylglycerol + L-Serine → CMP + H+ + Phosphatidylserine (dihexadecanoyl, n-C16:0)  (cytosol)
   Genes: WP_008928943.1

48. Phosphatidylserine decarboxylase (n-C16:0), EC 4.1.1.65
   H+ + Phosphatidylserine (dihexadecanoyl, n-C16:0) → CO2 + Phosphatidylethanolamine (dihexadecanoyl, n-C16:0)  (cytosol)
   Genes: WP_083851631.1

49. Acylphosphatase (C16:0)
   H2O + Hexadecanoyl-phosphate (n-C16:0) → 2 H+ + Hexadecanoate (n-C16:0) + Phosphate  (cytosol)
   Genes: WP_008928416.1

50. 2-acyl-glycerophospho-ethanolamine acyltransferase (n-C16:0), EC 2.3.1.40
   2-Acyl-sn-glycero-3-phosphoethanolamine (n-C16:0) + ATP + Hexadecanoate (n-C16:0) → AMP + Phosphatidylethanolamine (dihexadecanoyl, n-C16:0) + Diphosphate  (cytosol)
   Genes: WP_008929666.1

51. 2-acyl-glycerophospho-glycerol acyltransferase (n-C16:0)
   2-Acyl-sn-glycero-3-phosphoglycerol (n-C16:0) + ATP + Hexadecanoate (n-C16:0) → AMP + Phosphatidylglycerol (dihexadecanoyl, n-C16:0) + Diphosphate  (cytosol)
   Genes: WP_008929666.1

52. Acyl-(acyl carrier protein):phosphate acyltransferase (C16:1)
   H+ + Cis-hexadec-9-enoyl-[acyl-carrier protein] (n-C16:1) + Phosphate → Acyl carrier protein + Hexadecanoyl-phosphate (n-C16:1)  (cytosol)
   Genes: WP_008928082.1 or (WP_008928079.1 and WP_008928082.1)

53. Acyl-phosphate:glycerol-3-phosphate acyltransferase (C16:1)
   Glycerol 3-phosphate + Hexadecanoyl-phosphate (n-C16:1) → 1-hexadec-9-enoyl-sn-glycerol 3-phosphate + H+ + Phosphate  (cytosol)
   Genes: WP_008928660.1

54. 1-hexadec-7-enoyl-sn-glycerol 3-phosphate O-acyltransferase (n-C16:1), EC 2.3.1.51
   1-hexadec-9-enoyl-sn-glycerol 3-phosphate + Cis-hexadec-9-enoyl-[acyl-carrier protein] (n-C16:1) → Acyl carrier protein + 1,2-dihexadec-9-enoyl-sn-glycerol 3-phosphate  (cytosol)
   Genes: WP_008927718.1 or WP_008929576.1

55. CDP-diacylglycerol synthetase (n-C16:1), EC 2.7.7.41
   CTP + H+ + 1,2-dihexadec-9-enoyl-sn-glycerol 3-phosphate → CDP-1,2-dihexadec-9-enoylglycerol + Diphosphate  (cytosol)
   Genes: WP_008928271.1

56. Phosphatidylglycerol synthase (n-C16:1), EC 2.7.8.5
   CDP-1,2-dihexadec-9-enoylglycerol + Glycerol 3-phosphate → CMP + H+ + Phosphatidylglycerophosphate (dihexadec-9-enoyl, n-C16:1)  (cytosol)
   Genes: WP_083851763.1

57. Phosphatidylglycerol phosphate phosphatase (n-C16:1), EC 3.1.3.27
   H2O + Phosphatidylglycerophosphate (dihexadec-9-enoyl, n-C16:1) → Phosphatidylglycerol (dihexadec-9-enoyl, n-C16:1) + Phosphate  (cytosol)
   Genes: WP_008927259.1

58. Phosphatidylserine syntase (n-C16:1), EC 2.7.8.8
   CDP-1,2-dihexadec-9-enoylglycerol + L-Serine → CMP + H+ + Phosphatidylserine (dihexadec-9-enoyl, n-C16:1)  (cytosol)
   Genes: WP_008928943.1

59. Phosphatidylserine decarboxylase (n-C16:1), EC 4.1.1.65
   H+ + Phosphatidylserine (dihexadec-9-enoyl, n-C16:1) → CO2 + Phosphatidylethanolamine (dihexadec-9enoyl, n-C16:1)  (cytosol)
   Genes: WP_083851631.1

60. Phosphatidate phosphatase (n-C16:1)
   H2O + 1,2-dihexadec-9-enoyl-sn-glycerol 3-phosphate → 1,2-Diacyl-sn-glycerol (dihexadec-9-enoyl, n-C16:1) + Phosphate  (cytosol)

61. Diacylglycerol kinase (n-C16:1)
   1,2-Diacyl-sn-glycerol (dihexadec-9-enoyl, n-C16:1) + ATP → ADP + H+ + 1,2-dihexadec-9-enoyl-sn-glycerol 3-phosphate  (cytosol)
   Genes: WP_008927816.1 or WP_008929226.1

62. Acylphosphatase (C16:1)
   H2O + Hexadecanoyl-phosphate (n-C16:1) → 2 H+ + Hexadecenoate (n-C16:1) + Phosphate  (cytosol)
   Genes: WP_008928416.1

63. 2-acyl-glycerophospho-ethanolamine acyltransferase (n-C16:1)
   2-Acyl-sn-glycero-3-phosphoethanolamine (n-C16:1) + ATP + Hexadecenoate (n-C16:1) → AMP + Phosphatidylethanolamine (dihexadec-9enoyl, n-C16:1) + Diphosphate  (cytosol)
   Genes: WP_008929666.1

64. 2-acyl-glycerophospho-glycerol acyltransferase (n-C16:1)
   2-Acyl-sn-glycero-3-phosphoglycerol (n-C16:1) + ATP + Hexadecenoate (n-C16:1) → AMP + Phosphatidylglycerol (dihexadec-9-enoyl, n-C16:1) + Diphosphate  (cytosol)
   Genes: WP_008929666.1

65. Acyl-(acyl carrier protein):phosphate acyltransferase (C18:0)
   H+ + Octadecanoyl-ACP (n-C18:0ACP) + Phosphate → Acyl carrier protein + Octadecanoyl-phosphate (n-C18:0)  (cytosol)
   Genes: WP_008928082.1 or (WP_008928079.1 and WP_008928082.1)

66. Acyl-phosphate:glycerol-3-phosphate acyltransferase (C18:0)
   Glycerol 3-phosphate + Octadecanoyl-phosphate (n-C18:0) → 1-octadecanoyl-sn-glycerol 3-phosphate + H+ + Phosphate  (cytosol)
   Genes: WP_008928660.1

67. 1-octadecanoyl-sn-glycerol 3-phosphate O-acyltransferase (n-C18:0), EC 2.3.1.51
   1-octadecanoyl-sn-glycerol 3-phosphate + Octadecanoyl-ACP (n-C18:0ACP) → Acyl carrier protein + 1,2-dioctadecanoyl-sn-glycerol 3-phosphate  (cytosol)
   Genes: WP_008927718.1 or WP_008929576.1

68. CDP-diacylglycerol synthetase (n-C18:0), EC 2.7.7.41
   CTP + H+ + 1,2-dioctadecanoyl-sn-glycerol 3-phosphate → CDP-1,2-dioctadecanoylglycerol + Diphosphate  (cytosol)
   Genes: WP_008928271.1

69. Phosphatidylglycerol synthase (n-C18:0), EC 2.7.8.5
   CDP-1,2-dioctadecanoylglycerol + Glycerol 3-phosphate → CMP + H+ + Phosphatidylglycerophosphate (dioctadecanoyl, n-C18:0)  (cytosol)
   Genes: WP_083851763.1

70. Phosphatidylglycerol phosphate phosphatase (n-C18:0), EC 3.1.3.27
   H2O + Phosphatidylglycerophosphate (dioctadecanoyl, n-C18:0) → Phosphatidylglycerol (dioctadecanoyl, n-C18:0) + Phosphate  (cytosol)
   Genes: WP_008927259.1

71. Phosphatidylserine syntase (n-C18:0), EC 2.7.8.8
   CDP-1,2-dioctadecanoylglycerol + L-Serine → CMP + H+ + Phosphatidylserine (dioctadecanoyl, n-C18:0)  (cytosol)
   Genes: WP_008928943.1

72. Phosphatidylserine decarboxylase (n-C18:0), EC 4.1.1.65
   H+ + Phosphatidylserine (dioctadecanoyl, n-C18:0) → CO2 + Phosphatidylethanolamine (dioctadecanoyl, n-C18:0)  (cytosol)
   Genes: WP_083851631.1

73. Phosphatidate phosphatase (n-C18:0)
   H2O + 1,2-dioctadecanoyl-sn-glycerol 3-phosphate → 1,2-Diacyl-sn-glycerol (dioctadecanoyl, n-C18:0) + Phosphate  (cytosol)

74. Diacylglycerol kinase (n-C18:0)
   1,2-Diacyl-sn-glycerol (dioctadecanoyl, n-C18:0) + ATP → ADP + H+ + 1,2-dioctadecanoyl-sn-glycerol 3-phosphate  (cytosol)
   Genes: WP_008927816.1 or WP_008929226.1

75. Acylphosphatase (C18:0)
   H2O + Octadecanoyl-phosphate (n-C18:0) → 2 H+ + Octadecanoate (n-C18:0) + Phosphate  (cytosol)
   Genes: WP_008928416.1

76. 2-acyl-glycerophospho-ethanolamine acyltransferase (n-C18:0), EC 2.3.1.40
   2-Acyl-sn-glycero-3-phosphoethanolamine (n-C18:0) + ATP + Octadecanoate (n-C18:0) → AMP + Phosphatidylethanolamine (dioctadecanoyl, n-C18:0) + Diphosphate  (cytosol)
   Genes: WP_008929666.1

77. 2-acyl-glycerophospho-glycerol acyltransferase (n-C18:0)
   2-Acyl-sn-glycero-3-phosphoglycerol (n-C18:0) + ATP + Octadecanoate (n-C18:0) → AMP + Phosphatidylglycerol (dioctadecanoyl, n-C18:0) + Diphosphate  (cytosol)
   Genes: WP_008929666.1

78. Acyl-(acyl carrier protein):phosphate acyltransferase (C18:1)
   H+ + Cis-octadec-11-enoyl-[acyl-carrier protein] (n-C18:1) + Phosphate → Acyl carrier protein + Octadecanoyl-phosphate (n-C18:1)  (cytosol)
   Genes: WP_008928082.1 or (WP_008928079.1 and WP_008928082.1)

79. Acyl-phosphate:glycerol-3-phosphate acyltransferase (C18:1)
   Glycerol 3-phosphate + Octadecanoyl-phosphate (n-C18:1) → 1-octadec-11-enoyl-sn-glycerol 3-phosphate + H+ + Phosphate  (cytosol)
   Genes: WP_008928660.1

80. 1-octadec-7-enoyl-sn-glycerol 3-phosphate O-acyltransferase (n-C18:1), EC 2.3.1.51
   1-octadec-11-enoyl-sn-glycerol 3-phosphate + Cis-octadec-11-enoyl-[acyl-carrier protein] (n-C18:1) → Acyl carrier protein + 1,2-dioctadec-11-enoyl-sn-glycerol 3-phosphate  (cytosol)
   Genes: WP_008927718.1 or WP_008929576.1

81. CDP-diacylglycerol synthetase (n-C18:1), EC 2.7.7.41
   CTP + H+ + 1,2-dioctadec-11-enoyl-sn-glycerol 3-phosphate → CDP-1,2-dioctadec-11-enoylglycerol + Diphosphate  (cytosol)
   Genes: WP_008928271.1

82. Phosphatidylglycerol synthase (n-C18:1), EC 2.7.8.5
   CDP-1,2-dioctadec-11-enoylglycerol + Glycerol 3-phosphate → CMP + H+ + Phosphatidylglycerophosphate (dioctadec-11-enoyl, n-C18:1)  (cytosol)
   Genes: WP_083851763.1

83. Phosphatidylglycerol phosphate phosphatase (n-C18:1), EC 3.1.3.27
   H2O + Phosphatidylglycerophosphate (dioctadec-11-enoyl, n-C18:1) → Phosphatidylglycerol (dioctadec-11-enoyl, n-C18:1) + Phosphate  (cytosol)
   Genes: WP_008927259.1

84. Phosphatidylserine syntase (n-C18:1), EC 2.7.8.8
   CDP-1,2-dioctadec-11-enoylglycerol + L-Serine → CMP + H+ + Phosphatidylserine (dioctadec-11-enoyl, n-C18:1)  (cytosol)
   Genes: WP_008928943.1

85. Phosphatidylserine decarboxylase (n-C18:1), EC 4.1.1.65
   H+ + Phosphatidylserine (dioctadec-11-enoyl, n-C18:1) → CO2 + Phosphatidylethanolamine (dioctadec-11-enoyl, n-C18:1)  (cytosol)
   Genes: WP_083851631.1

86. Phosphatidate phosphatase (n-C18:1)
   H2O + 1,2-dioctadec-11-enoyl-sn-glycerol 3-phosphate → 1,2-Diacyl-sn-glycerol (dioctadec-11-enoyl, n-C18:1) + Phosphate  (cytosol)

87. Diacylglycerol kinase (n-C18:1)
   1,2-Diacyl-sn-glycerol (dioctadec-11-enoyl, n-C18:1) + ATP → ADP + H+ + 1,2-dioctadec-11-enoyl-sn-glycerol 3-phosphate  (cytosol)
   Genes: WP_008927816.1 or WP_008929226.1

88. Acylphosphatase (C18:1)
   H2O + Octadecanoyl-phosphate (n-C18:1) → 2 H+ + Octadecenoate (n-C18:1) + Phosphate  (cytosol)
   Genes: WP_008928416.1

89. 2-acyl-glycerophospho-ethanolamine acyltransferase (n-C18:1)
   2-Acyl-sn-glycero-3-phosphoethanolamine (n-C18:1) + ATP + Octadecenoate (n-C18:1) → AMP + Phosphatidylethanolamine (dioctadec-11-enoyl, n-C18:1) + Diphosphate  (cytosol)
   Genes: WP_008929666.1

90. 2-acyl-glycerophospho-glycerol acyltransferase (n-C18:1)
   2-Acyl-sn-glycero-3-phosphoglycerol (n-C18:1) + ATP + Octadecenoate (n-C18:1) → AMP + Phosphatidylglycerol (dioctadec-11-enoyl, n-C18:1) + Diphosphate  (cytosol)
   Genes: WP_008929666.1

91. Diacylglycerol kinase (n-C16:0), EC 2.7.1.107
   1,2-Diacyl-sn-glycerol (dihexadecanoyl, n-C16:0) + ATP → ADP + H+ + 1,2-dihexadecanoyl-sn-glycerol 3-phosphate  (cytosol)
   Genes: WP_008927816.1 or WP_008929226.1

92. Glycerophosphodiester phosphodiesterase (Glycerophosphoethanolamine), EC 3.1.4.46
   Sn-Glycero-3-phosphoethanolamine + H2O → Ethanolamine + Glycerol 3-phosphate + H+  (cytosol)
   Genes: WP_008928109.1

Subsystem: Glycerophospholipid metabolism